Glycine, serine and threonine metabolism in Tersicoccus phoenicis DSM 30849
Subsystem of EMBL GEMs Tersicoccus phoenicis DSM 30849, a genome-scale metabolic model of Tersicoccus phoenicis DSM 30849. It holds 3 reactions and 1 gene.
The model file names no subsystems; reactions are grouped by the subsystem or pathway that their identifiers have in BiGG, VMH, KEGG or MetaCyc, so a group may be only a fragment of its pathway.

- Glycine betaine + L-Homocysteine -> L-Methionine + N,N-Dimethylglycine in the cytosol. Betaine-homocysteine S-methyltransferase (EC 2.1.1.5), no gene assigned.
- Flavin adenine dinucleotide oxidized + H2O + N,N-Dimethylglycine <-> Flavin adenine dinucleotide reduced + Formaldehyde + Sarcosine in the cytosol. DMGDH, no gene assigned.
- Glycine + H+ + Lipoylprotein -> CO2 + S Aminomethyldihydrolipoylprotein in the cytosol. Glycine-cleavage complex (EC 1.4.4.2), encoded by WP_076704780.1.